Glyoxylate and dicarboxylate metabolism - Proteus appendicitidis
KEGG pathway papp00630
Organism: Proteus appendicitidis (Prokaryotes > Bacteria > Enterobacteria > Proteus)
Genes are placed on KEGG's reference pathway by orthology. The organism may not use every step.
Only part of this genome's gene assignments is listed here.
Class: Metabolism > Carbohydrate metabolism

Glyoxylate cycle (module M00012, complete in this genome):
1) Acetyl-CoA + Oxaloacetate <=> Citrate. Reaction R00351.
2) Citrate <=> cis-Aconitate. Citrate <=> cis-Aconitate + H2O (R01325, EC 4.2.1.3). Catalysed by aconitate hydratase 2 / 2-methylisocitrate dehydratase: acnB (QQS39_13715); aconitate hydratase A / 2-methylisocitrate dehydratase: acnA (QQS39_08610).
3) cis-Aconitate <=> Isocitrate. Isocitrate <=> cis-Aconitate + H2O (R01900, EC 4.2.1.3). Catalysed by aconitate hydratase 2 / 2-methylisocitrate dehydratase: acnB; aconitate hydratase A / 2-methylisocitrate dehydratase: acnA.
4) Isocitrate => Glyoxylate. Isocitrate <=> Succinate + Glyoxylate (R00479, EC 4.1.3.1). Catalysed by isocitrate/methylisocitrate lyase: aceA (QQS39_16945).
5) Acetyl-CoA + Glyoxylate <=> (S)-Malate. (S)-Malate + CoA <=> Acetyl-CoA + H2O + Glyoxylate (R00472, EC 2.3.3.9). Catalysed by malate synthase: aceB (QQS39_16950).
6) (S)-Malate <=> Oxaloacetate. (S)-Malate + NAD+ <=> Oxaloacetate + NADH + H+ (R00342, EC 1.1.1.37). Catalysed by malate dehydrogenase: mdh (QQS39_01590).

Further reactions:
  Propanoyl-CoA => (S)-Methylmalonyl-CoA. ATP + Propanoyl-CoA + HCO3- <=> ADP + Orthophosphate + (S)-Methylmalonyl-CoA (R01859, EC 6.4.1.3). Catalysed by acetyl-CoA/propionyl-CoA/long-chain acyl-CoA carboxylase, biotin carboxylase, biotin carboxyl carrier protein: QQS39_02295.
  Glycine => L-Serine. 5,10-Methylenetetrahydrofolate + Glycine + H2O <=> Tetrahydrofolate + L-Serine (R00945, EC 2.1.2.1). Catalysed by glycine hydroxymethyltransferase: glyA (QQS39_13075).
  Hydroxypyruvate => D-Glycerate. D-Glycerate + NAD+ <=> Hydroxypyruvate + NADH + H+ (R01388, EC 1.1.1.81). Catalysed by glyoxylate/hydroxypyruvate/2-ketogluconate reductase: ghrB (QQS39_13465); glyoxylate/hydroxypyruvate reductase: ghrA (QQS39_10190).
  Hydroxypyruvate => D-Glycerate. D-Glycerate + NADP+ <=> Hydroxypyruvate + NADPH + H+ (R01392, EC 1.1.1.79, 1.1.1.81). Catalysed by glyoxylate/hydroxypyruvate/2-ketogluconate reductase: ghrB; glyoxylate/hydroxypyruvate reductase: ghrA.
  Glycine => Ammonia. Glycine + Tetrahydrofolate + NAD+ <=> 5,10-Methylenetetrahydrofolate + Ammonia + CO2 + NADH + H+ (R01221, EC 1.4.1.27). Catalysed by glycine cleavage system P protein (glycine dehydrogenase): gcvP (QQS39_13615); dihydrolipoyl dehydrogenase: lpdA (QQS39_13720); glycine cleavage system T protein (aminomethyltransferase): gcvT (QQS39_13625); glycine cleavage system H protein: gcvH (QQS39_13620).
  Formate <=> CO2. Formate + NAD+ <=> H+ + CO2 + NADH (R00519, EC 1.17.1.9). Catalysed by formate dehydrogenase major subunit: fdnG (QQS39_18545); formate dehydrogenase iron-sulfur subunit: fdxH (QQS39_18085), fdxH (QQS39_18540); formate dehydrogenase subunit gamma: fdoI (QQS39_18090), fdoI (QQS39_18535).
  Glycolate <=> Glyoxylate. Glycolate + NADP+ <=> Glyoxylate + NADPH + H+ (R00465, EC 1.1.1.79). Catalysed by glyoxylate/hydroxypyruvate/2-ketogluconate reductase: ghrB; glyoxylate/hydroxypyruvate reductase: ghrA.
  L-Glutamate => L-Glutamine. ATP + L-Glutamate + Ammonia <=> ADP + Orthophosphate + L-Glutamine (R00253, EC 6.3.1.2). Catalysed by glutamine synthetase: glnA (QQS39_17540).
  Acetate => Acetyl-CoA. ATP + Acetate + CoA <=> AMP + Diphosphate + Acetyl-CoA (R00235, EC 6.2.1.1). Catalysed by acetyl-CoA synthetase: acs (QQS39_18290).
  N-Formylderivatives => Formate. 10-Formyltetrahydrofolate + H2O <=> Formate + Tetrahydrofolate (R00944, EC 3.5.1.10). Catalysed by formyltetrahydrofolate deformylase: purU (QQS39_10685).

Modules complete in this genome:
  Glyoxylate cycle (M00012)
  Glycine cleavage system (M00621)
